Erythritol degradation in Methylorubrum populi BJ001

Class: Carbohydrate metabolism. Proteins placed by automatic annotation (unreviewed entries).

Member: L-erythrulose-1-phosphate isomerase (EC 5.3.1.33). Genes: tpiA (Mpop_5206, B1Z9R4)
  L-erythrulose 1-phosphate = D-erythrulose 4-phosphate [RHEA:49588]
